Lipoprotein biosynthesis (diacylglyceryl transfer) in Saccharopolyspora hordei

Class: Protein modification. Proteins placed by automatic annotation (unreviewed entries).

Member: phosphatidylglycerol--prolipoprotein diacylglyceryl transferase (EC 2.5.1.145). Genes: lgt (HNR68_002060, A0A853AQV8)
  L-cysteinyl-[prolipoprotein] + a 1,2-diacyl-sn-glycero-3-phospho-(1'-sn-glycerol) = an S-1,2-diacyl-sn-glyceryl-L-cysteinyl-[prolipoprotein] + sn-glycerol 1-phosphate + H(+) [RHEA:56712]
